Pyridoxal 5'-phosphate salvage in Mycobacterium seoulense

Class: Cofactor metabolism. Proteins placed by automatic annotation (unreviewed entries).

Sub-pathway: pyridoxal 5'-phosphate from pyridoxine 5'-phosphate
Step 1 of 1: pyridoxal 5'-phosphate synthase (EC 1.4.3.5). Genes: pdxH (MSEO_30810, A0A7I7P3D2)
  pyridoxine 5'-phosphate + O2 = pyridoxal 5'-phosphate + H2O2 [RHEA:15149]
  pyridoxamine 5'-phosphate + O2 + H2O = pyridoxal 5'-phosphate + H2O2 + NH4(+) [RHEA:15817]
